Organism: Mus musculus (translated from human by orthology)
Evidence: text mining, prediction, high-throughput screens or automatic expansion of pathway diagrams; not curated as such by hand

Text-mined or predicted regulation:
1. Phosphorylation at Ser345 by Cxcl12 [Sparser; PMID 21465240]
2. Phosphorylation at Ser346 by [this gene product] [REACH; PMID 25471741, 31349016]; Ppm1d [REACH, Sparser; PMID 24632620, 27713908]; Pim2 [REACH, Sparser; PMID 26075720]; Tlr3 [REACH; PMID 22745793]; Kitlg [Sparser; PMID 27245949]; Cxcl12 [Sparser; PMID 24023874]; Grk2 [Sparser; PMID 33073183]

Target: Cxcr4
Identifier: P70658
Protein name: C-X-C chemokine receptor type 4